Pathway: Tyrosine metabolism - Mandrillus leucophaeus (drill)
KEGG pathway mleu00350
Organism: Mandrillus leucophaeus (drill) (Eukaryotes > Animals > Mammals > Primates)
Genes are placed on KEGG's reference pathway by orthology. The organism may not use every step.
Class: Metabolism > Amino acid metabolism

## Tyrosine degradation, tyrosine => homogentisate (module M00044, complete in this genome)
1) L-Tyrosine => 3-(4-Hydroxyphenyl)pyruvate. L-Tyrosine + 2-Oxoglutarate <=> 3-(4-Hydroxyphenyl)pyruvate + L-Glutamate (R00734, EC 2.6.1.1, 2.6.1.5). Catalysed by tyrosine aminotransferase: TAT (105537206); aspartate aminotransferase, cytoplasmic: GOT1 (105537731), GOT1L1 (105549116); aspartate aminotransferase, mitochondrial: GOT2 (105549448). Alternatively: L-Tyrosine + H2O + Oxygen <=> 3-(4-Hydroxyphenyl)pyruvate + Ammonia + Hydrogen peroxide (R00729, EC 1.4.3.2). Catalysed by L-amino-acid oxidase: IL4I1 (105529013).
2) 3-(4-Hydroxyphenyl)pyruvate => Homogentisate. 3-(4-Hydroxyphenyl)pyruvate + Oxygen <=> Homogentisate + CO2 (R02521, EC 1.13.11.27). Catalysed by 4-hydroxyphenylpyruvate dioxygenase: HPD (105527962).
3) Homogentisate => 4-Maleylacetoacetate. Homogentisate + Oxygen <=> 4-Maleylacetoacetate (R02519, EC 1.13.11.5). Catalysed by homogentisate 1,2-dioxygenase: HGD (105533214).
4) 4-Maleylacetoacetate <=> 4-Fumarylacetoacetate (R03181, EC 5.2.1.2). Catalysed by maleylacetoacetate isomerase: GSTZ1 (105545366).
5) 4-Fumarylacetoacetate => Acetoacetate + Fumarate. Acetoacetate + Fumarate <=> 4-Fumarylacetoacetate + H2O (R01364, EC 3.7.1.2). Catalysed by fumarylacetoacetase: FAH (105542266).

## Catecholamine biosynthesis, tyrosine => dopamine => noradrenaline => adrenaline (module M00042, complete in this genome)
1) L-Tyrosine => 3,4-Dihydroxy-L-phenylalanine. L-Tyrosine + Oxygen <=> 3,4-Dihydroxy-L-phenylalanine + H2O (R00731, EC 1.14.18.1). Catalysed by tyrosinase: TYR (105543124). Alternatively: Tetrahydrobiopterin + L-Tyrosine + Oxygen <=> 3,4-Dihydroxy-L-phenylalanine + Dihydrobiopterin + H2O (R01815, EC 1.14.16.2). Catalysed by tyrosine 3-monooxygenase: TH (105545321).
2) 3,4-Dihydroxy-L-phenylalanine => Dopamine. 3,4-Dihydroxy-L-phenylalanine <=> Dopamine + CO2 (R02080, EC 4.1.1.28). Catalysed by aromatic-L-amino-acid/L-tryptophan decarboxylase: DDC (105555261).
3) Dopamine => L-Noradrenaline. Dopamine + 2 Ascorbate + Oxygen <=> L-Noradrenaline + 2 Monodehydroascorbate + H2O (R02535, EC 1.14.17.1). Catalysed by dopamine beta-monooxygenase: DBH (105547818).
4) L-Noradrenaline => L-Adrenaline. S-Adenosyl-L-methionine + L-Noradrenaline <=> S-Adenosyl-L-homocysteine + L-Adrenaline (R02533, EC 2.1.1.28). Catalysed by phenylethanolamine N-methyltransferase: PNMT (105553094).

## Thyroid hormone biosynthesis, tyrosine => triiodothyronine/thyroxine (module M00043, complete in this genome)
1) L-Tyrosine => 3-Iodo-L-tyrosine. Hydroiodic acid + 3-Iodo-L-tyrosine <=> Iodine + L-Tyrosine (R03539, EC 1.11.1.8). Catalysed by thyroid peroxidase: TPO (105546350).
2) 3-Iodo-L-tyrosine => 3,5-Diiodo-L-tyrosine. Hydroiodic acid + 3,5-Diiodo-L-tyrosine <=> 3-Iodo-L-tyrosine + Iodine (R03973, EC 1.11.1.8). Catalysed by thyroid peroxidase: TPO.
3) 3,5-Diiodo-L-tyrosine => Triiodothyronine. 3-Iodo-L-tyrosine + 3,5-Diiodo-L-tyrosine + Hydrogen peroxide <=> Triiodothyronine + Dehydroalanine + 2 H2O (R03953, EC 1.11.1.8). Catalysed by thyroid peroxidase: TPO.
4) From the product of step 2: 3,5-Diiodo-L-tyrosine => Thyroxine. 2 3,5-Diiodo-L-tyrosine + Hydrogen peroxide <=> Thyroxine + Dehydroalanine + 2 H2O (R03208, EC 1.11.1.8). Catalysed by thyroid peroxidase: TPO.

## Further reactions
3,4-Dihydroxyphenylacetaldehyde => 3,4-Dihydroxyphenylacetate. 3,4-Dihydroxyphenylacetaldehyde + NAD+ + H2O <=> 3,4-Dihydroxyphenylacetate + NADH + H+ (R03300, EC 1.2.1.5). Catalysed by aldehyde dehydrogenase (NAD(P)+): ALDH3B2 (105544484), ALDH3B1 (105544486), ALDH3A1 (105552557).
3,4-Dihydroxyphenylacetate => Homovanillate. S-Adenosyl-L-methionine + 3,4-Dihydroxyphenylacetate <=> S-Adenosyl-L-homocysteine + Homovanillate (R03304, EC 2.1.1.6). Catalysed by catechol O-methyltransferase: COMT (105543868), 105549238.
3,4-Dihydroxyphenylacetaldehyde => 3,4-Dihydroxyphenylacetate. 3,4-Dihydroxyphenylacetaldehyde + NADP+ + H2O <=> 3,4-Dihydroxyphenylacetate + NADPH + H+ (R03302, EC 1.2.1.5). Catalysed by aldehyde dehydrogenase (NAD(P)+): ALDH3B2, ALDH3B1, ALDH3A1.
L-Dopachrome <=> 5,6-Dihydroxyindole-2-carboxylate (R03673, EC 5.3.3.12). Catalysed by dopachrome tautomerase: DCT (105551426).
5,6-Dihydroxyindole-2-carboxylate => 5,6-Indolequinone-2-carboxylic acid. 2 5,6-Dihydroxyindole-2-carboxylate + Oxygen <=> 2 5,6-Indolequinone-2-carboxylic acid + 2 H2O (R08965, EC 1.14.18.-). Catalysed by tyrosinase-related protein 1: TYRP1 (105530384).
5,6-Dihydroxyindole => Indole-5,6-quinone. 2 5,6-Dihydroxyindole + Oxygen <=> 2 Indole-5,6-quinone + 2 H2O (R04884, EC 1.14.18.1). Catalysed by tyrosinase: TYR.
L-Tyrosine => Tyramine. L-Tyrosine <=> Tyramine + CO2 (R00736, EC 4.1.1.28). Catalysed by aromatic-L-amino-acid/L-tryptophan decarboxylase: DDC.
Tyramine => 4-Hydroxyphenylacetaldehyde. Tyramine + H2O + Oxygen <=> 4-Hydroxyphenylacetaldehyde + Ammonia + Hydrogen peroxide (R02382, EC 1.4.3.21, 1.4.3.4). Catalysed by monoamine oxidase: MAOB (105554947), MAOA (105554948); primary-amine oxidase: 105552934, 105552935, AOC2 (105552937).
4-Hydroxyphenylacetaldehyde <=> 4-Hydroxyphenylacetate. 4-Hydroxyphenylacetaldehyde + NAD+ + H2O <=> 4-Hydroxyphenylacetate + NADH + H+ (R02695, EC 1.2.1.5). Catalysed by aldehyde dehydrogenase (NAD(P)+): ALDH3B2, ALDH3B1, ALDH3A1.
3-Fumarylpyruvate => Pyruvate + Fumarate. 3-Fumarylpyruvate + H2O <=> Fumarate + Pyruvate (R01085, EC 3.7.1.5). Catalysed by acylpyruvate hydrolase: FAHD1 (105529738).
Gentisate aldehyde => 2,5-Dihydroxybenzoate. 2,5-Dihydroxybenzoate + Hydrogen peroxide <=> Gentisate aldehyde + Oxygen + H2O (R02657, EC 1.2.3.1). Catalysed by aldehyde oxidase: 105535433, 105535434, 105535457.
4-Hydroxyphenylacetaldehyde <=> 4-Hydroxyphenylacetate. 4-Hydroxyphenylacetaldehyde + NADP+ + H2O <=> 4-Hydroxyphenylacetate + NADPH + H+ (R02697, EC 1.2.1.5). Catalysed by aldehyde dehydrogenase (NAD(P)+): ALDH3B2, ALDH3B1, ALDH3A1.
L-Tyrosine => Dopaquinone. 3,4-Dihydroxy-L-phenylalanine + L-Tyrosine + Oxygen <=> Dopaquinone + 3,4-Dihydroxy-L-phenylalanine + H2O (R02078, EC 1.14.18.1). Catalysed by tyrosinase: TYR.
3-(4-Hydroxyphenyl)pyruvate <=> 2-Hydroxy-3-(4-hydroxyphenyl)propenoate (R03342, EC 5.3.2.1). Catalysed by phenylpyruvate tautomerase: MIF (105530424).
Dopamine => 3,4-Dihydroxyphenylacetaldehyde. Dopamine + H2O + Oxygen <=> 3,4-Dihydroxyphenylacetaldehyde + Ammonia + Hydrogen peroxide (R04300, EC 1.4.3.21, 1.4.3.4). Catalysed by monoamine oxidase: MAOB, MAOA; primary-amine oxidase: 105552934, 105552935, AOC2.
Dopamine => 3-Methoxytyramine. S-Adenosyl-L-methionine + Dopamine <=> S-Adenosyl-L-homocysteine + 3-Methoxytyramine (R04301, EC 2.1.1.6). Catalysed by catechol O-methyltransferase: COMT, 105549238.
3-Methoxytyramine => 3-Methoxy-4-hydroxyphenylacetaldehyde. 3-Methoxytyramine + H2O + Oxygen <=> 3-Methoxy-4-hydroxyphenylacetaldehyde + Hydrogen peroxide + Ammonia (R04890, EC 1.4.3.4). Catalysed by monoamine oxidase: MAOB, MAOA.
3-Methoxy-4-hydroxyphenylacetaldehyde => Homovanillate. 3-Methoxy-4-hydroxyphenylacetaldehyde + NAD+ + H2O <=> Homovanillate + NADH + H+ (R04888, EC 1.2.1.5). Catalysed by aldehyde dehydrogenase (NAD(P)+): ALDH3B2, ALDH3B1, ALDH3A1.
3-Methoxy-4-hydroxyphenylacetaldehyde => Homovanillate. 3-Methoxy-4-hydroxyphenylacetaldehyde + NADP+ + H2O <=> Homovanillate + NADPH + H+ (R04889, EC 1.2.1.5). Catalysed by aldehyde dehydrogenase (NAD(P)+): ALDH3B2, ALDH3B1, ALDH3A1.
L-Noradrenaline => 3,4-Dihydroxymandelaldehyde. L-Noradrenaline + H2O + Oxygen <=> 3,4-Dihydroxymandelaldehyde + Ammonia + Hydrogen peroxide (R02532, EC 1.4.3.4). Catalysed by monoamine oxidase: MAOB, MAOA.
3,4-Dihydroxymandelaldehyde <=> 3,4-Dihydroxymandelate. 3,4-Dihydroxymandelaldehyde + NAD+ + H2O <=> 3,4-Dihydroxymandelate + NADH + H+ (R04882, EC 1.2.1.5). Catalysed by aldehyde dehydrogenase (NAD(P)+): ALDH3B2, ALDH3B1, ALDH3A1.
3,4-Dihydroxymandelate <=> 3-Methoxy-4-hydroxymandelate. S-Adenosyl-L-methionine + 3,4-Dihydroxymandelate <=> S-Adenosyl-L-homocysteine + 3-Methoxy-4-hydroxymandelate (R04887, EC 2.1.1.6). Catalysed by catechol O-methyltransferase: COMT, 105549238.
3,4-Dihydroxymandelaldehyde <=> 3,4-Dihydroxymandelate. 3,4-Dihydroxymandelaldehyde + NADP+ + H2O <=> 3,4-Dihydroxymandelate + NADPH + H+ (R04883, EC 1.2.1.5). Catalysed by aldehyde dehydrogenase (NAD(P)+): ALDH3B2, ALDH3B1, ALDH3A1.
L-Noradrenaline => L-Normetanephrine. S-Adenosyl-L-methionine + L-Noradrenaline <=> S-Adenosyl-L-homocysteine + L-Normetanephrine (R02534, EC 2.1.1.6). Catalysed by catechol O-methyltransferase: COMT, 105549238.
L-Normetanephrine => 3-Methoxy-4-hydroxyphenylglycolaldehyde. L-Normetanephrine + H2O + Oxygen <=> 3-Methoxy-4-hydroxyphenylglycolaldehyde + Ammonia + Hydrogen peroxide (R04893, EC 1.4.3.4). Catalysed by monoamine oxidase: MAOB, MAOA.
3-Methoxy-4-hydroxyphenylglycolaldehyde => 3-Methoxy-4-hydroxymandelate. 3-Methoxy-4-hydroxyphenylglycolaldehyde + NAD+ + H2O <=> 3-Methoxy-4-hydroxymandelate + NADH + H+ (R04891, EC 1.2.1.5). Catalysed by aldehyde dehydrogenase (NAD(P)+): ALDH3B2, ALDH3B1, ALDH3A1.
3-Methoxy-4-hydroxyphenylglycolaldehyde => 3-Methoxy-4-hydroxymandelate. 3-Methoxy-4-hydroxyphenylglycolaldehyde + NADP+ + H2O <=> 3-Methoxy-4-hydroxymandelate + NADPH + H+ (R04892, EC 1.2.1.5). Catalysed by aldehyde dehydrogenase (NAD(P)+): ALDH3B2, ALDH3B1, ALDH3A1.
L-Adrenaline => 3,4-Dihydroxymandelaldehyde. L-Adrenaline + H2O + Oxygen <=> 3,4-Dihydroxymandelaldehyde + Methylamine + Hydrogen peroxide (R02919, EC 1.4.3.4). Catalysed by monoamine oxidase: MAOB, MAOA.
L-Adrenaline => L-Metanephrine. S-Adenosyl-L-methionine + L-Adrenaline <=> S-Adenosyl-L-homocysteine + L-Metanephrine (R02920, EC 2.1.1.6). Catalysed by catechol O-methyltransferase: COMT, 105549238.
L-Metanephrine => 3-Methoxy-4-hydroxyphenylglycolaldehyde. L-Metanephrine + H2O + Oxygen <=> 3-Methoxy-4-hydroxyphenylglycolaldehyde + Hydrogen peroxide + Methylamine (R04894, EC 1.4.3.4). Catalysed by monoamine oxidase: MAOB, MAOA.
3,4-Dihydroxyphenylethyleneglycol <=> 3,4-Dihydroxymandelaldehyde. 3,4-Dihydroxyphenylethyleneglycol + NAD+ <=> 3,4-Dihydroxymandelaldehyde + NADH + H+ (R04880, EC 1.1.1.1). Catalysed by S-(hydroxymethyl)glutathione dehydrogenase / alcohol dehydrogenase: ADH5 (105532366); alcohol dehydrogenase 1/7: ADH7 (105531437), 105531450, 105532362, 105537496, 105537497; alcohol dehydrogenase 6: ADH6 (105532364); alcohol dehydrogenase 4: ADH4 (105532365).
3,4-Dihydroxyphenylethyleneglycol => 3-Methoxy-4-hydroxyphenylethyleneglycol. S-Adenosyl-L-methionine + 3,4-Dihydroxyphenylethyleneglycol <=> S-Adenosyl-L-homocysteine + 3-Methoxy-4-hydroxyphenylethyleneglycol (R04881, EC 2.1.1.6). Catalysed by catechol O-methyltransferase: COMT, 105549238.

## Compounds on the reference map, across all species
Pyruvate; Succinate; L-Tyrosine; Fumarate; Phenol; Acetoacetate; Succinate semialdehyde; 3,4-Dihydroxy-L-phenylalanine; Tyramine; Hydroquinone; Homogentisate; L-Noradrenaline; 2,5-Dihydroxybenzoate; 4-Hydroxyphenylacetate; L-Adrenaline; 4-Coumarate; Dopaquinone; 4-Maleylacetoacetate; 3,5-Diiodo-L-tyrosine; 4-Fumarylacetoacetate; 3,4-Dihydroxyphenylacetate; 3-(4-Hydroxyphenyl)pyruvate; Maleic acid; L-Dopachrome; Thyroxine; Rosmarinate; Maleylpyruvate; N-Methyltyramine; Triiodothyronine; 3-Fumarylpyruvate; 3-Iodo-L-tyrosine; 2-Oxohept-3-enedioate; 4-Chlorophenylacetate; Dopamine; 4-Hydroxyphenylacetaldehyde; (R)-3-(4-Hydroxyphenyl)lactate; 3,4-Dihydroxyphenylacetaldehyde; 3-(3,4-Dihydroxyphenyl)pyruvate; 5-Carboxy-2-oxohept-3-enedioate; 5,6-Dihydroxyindole-2-carboxylate; 5-Carboxymethyl-2-hydroxymuconate; 3-Amino-3-(4-hydroxyphenyl)propanoate; 2-Hydroxy-5-carboxymethylmuconate semialdehyde; 4-(L-Alanin-3-yl)-2-hydroxy-cis,cis-muconate 6-semialdehyde; 5-(L-Alanin-3-yl)-2-hydroxy-cis,cis-muconate 6-semialdehyde; 4-Hydroxyphenylacetyl-CoA; 2-Hydroxy-3-(4-hydroxyphenyl)propenoate; 3,4-Dihydroxyphenylethyleneglycol; 3,4-Dihydroxymandelaldehyde; 5,6-Dihydroxyindole; Indole-5,6-quinone; 3,4-Dihydroxymandelate; 3-Methoxy-4-hydroxyphenylacetaldehyde; Homovanillate; 3-Methoxy-4-hydroxyphenylglycolaldehyde; 3-Methoxy-4-hydroxymandelate; Gentisate aldehyde; 3-Methoxytyramine; L-Metanephrine; L-Normetanephrine; 3-Hydroxyphenylacetate; 3-Methoxy-4-hydroxyphenylethyleneglycol; 4-Hydroxyphenylacetylglutamic acid; p-Hydroxyphenylacetylglycine; 2-Hydroxyhepta-2,4-dienedioate; 2-Carboxy-2,3-dihydro-5,6-dihydroxyindole; 4-Hydroxyphenylethanol; Salidroside; Stizolobate; Stizolobinate; Hordenine; 2,4-Dihydroxyhept-2-enedioate; 3,4-Dihydroxyphenylpropanoate; Cysteinyldopa; Phaeomelanin; Eumelanin; 5,6-Indolequinone-2-carboxylic acid; (R)-3-(3,4-Dihydroxyphenyl)lactate; Atromentin

## Modules complete in this genome
Thyroid hormone biosynthesis, tyrosine => triiodothyronine/thyroxine (M00043)
Catecholamine biosynthesis, tyrosine => dopamine => noradrenaline => adrenaline (M00042)
Tyrosine degradation, tyrosine => homogentisate (M00044)

## Related pathways
Citrate cycle (TCA cycle); Phenylalanine metabolism; Phenylalanine, tyrosine and tryptophan biosynthesis; Pyruvate metabolism; Butanoate metabolism
